A KEGG organism pathway
Organism: Corynebacterium ramonii FRC0011 (Prokaryotes > Bacteria > Actinomycetota > Corynebacterium)
Projected from a reference pathway through KEGG orthologs, so not all of it need apply to this organism.

[Reaction sequence 1]
1. alpha-D-Glucose => alpha-D-Glucose 6-phosphate. ATP + alpha-D-Glucose <=> ADP + alpha-D-Glucose 6-phosphate (R01786, EC 2.7.1.2). Catalysed by glucokinase: nanK (CulFRC11_2164), glk (CulFRC11_1507). Alternatively: Polyphosphate + alpha-D-Glucose <=> Polyphosphate + alpha-D-Glucose 6-phosphate (R02189, EC 2.7.1.63). Catalysed by polyphosphate glucokinase: ppgK (CulFRC11_1291).
2. alpha-D-Glucose 6-phosphate <=> D-Fructose 6-phosphate (R13199, EC 5.3.1.9). Catalysed by glucose-6-phosphate isomerase: pgi (CulFRC11_0687).
3. D-Fructose 6-phosphate => D-Fructose 1,6-bisphosphate. ATP + D-Fructose 6-phosphate <=> ADP + D-Fructose 1,6-bisphosphate (R00756, EC 2.7.1.11). Catalysed by ATP-dependent phosphofructokinase / diphosphate-dependent phosphofructokinase: pfkA (CulFRC11_0936).
4. D-Fructose 1,6-bisphosphate <=> Glycerone phosphate + D-Glyceraldehyde 3-phosphate (R01068, EC 4.1.2.13). Catalysed by fructose-bisphosphate aldolase, class II: fbaA (CulFRC11_1958).
5. Glycerone phosphate <=> D-Glyceraldehyde 3-phosphate. D-Glyceraldehyde 3-phosphate <=> Glycerone phosphate (R01015, EC 5.3.1.1). Catalysed by triosephosphate isomerase (TIM): tpiA (CulFRC11_1188).
6. D-Glyceraldehyde 3-phosphate <=> 3-Phospho-D-glyceroyl phosphate. D-Glyceraldehyde 3-phosphate + Orthophosphate + NAD+ <=> 3-Phospho-D-glyceroyl phosphate + NADH + H+ (R01061, EC 1.2.1.12). Catalysed by glyceraldehyde 3-phosphate dehydrogenase (phosphorylating): gap (CulFRC11_0740), gapA (CulFRC11_1190).
7. 3-Phospho-D-glyceroyl phosphate <=> 3-Phospho-D-glycerate. ATP + 3-Phospho-D-glycerate <=> ADP + 3-Phospho-D-glyceroyl phosphate (R01512, EC 2.7.2.3). Catalysed by phosphoglycerate kinase: pgk (CulFRC11_1189).
8. 3-Phospho-D-glycerate <=> 2-Phospho-D-glycerate. 2-Phospho-D-glycerate <=> 3-Phospho-D-glycerate (R01518, EC 5.4.2.11). Catalysed by 2,3-bisphosphoglycerate-dependent phosphoglycerate mutase: gpmA (CulFRC11_0300).
9. 2-Phospho-D-glycerate <=> Phosphoenolpyruvate. 2-Phospho-D-glycerate <=> Phosphoenolpyruvate + H2O (R00658, EC 4.2.1.11). Catalysed by enolase 1/2/3: eno (CulFRC11_0763).
10. Phosphoenolpyruvate => Pyruvate. ATP + Pyruvate <=> ADP + Phosphoenolpyruvate (R00200, EC 2.7.1.40). Catalysed by pyruvate kinase: pyk (CulFRC11_1439).

[Reaction sequence 2]
1. Oxaloacetate => Phosphoenolpyruvate. GTP + Oxaloacetate <=> GDP + Phosphoenolpyruvate + CO2 (R00431, EC 4.1.1.32). Catalysed by phosphoenolpyruvate carboxykinase (GTP): pckG (CulFRC11_2047). Alternatively: ITP + Oxaloacetate <=> IDP + Phosphoenolpyruvate + CO2 (R00726, EC 4.1.1.32). Catalysed by phosphoenolpyruvate carboxykinase (GTP): pckG.
2. Phosphoenolpyruvate <=> 2-Phospho-D-glycerate. Reaction R00658 (eno), as in step 9 of reaction sequence 1.
3. 2-Phospho-D-glycerate <=> 3-Phospho-D-glycerate. Reaction R01518 (gpmA), as in step 8 of reaction sequence 1.
4. 3-Phospho-D-glycerate <=> 3-Phospho-D-glyceroyl phosphate. Reaction R01512 (pgk), as in step 7 of reaction sequence 1.
5. 3-Phospho-D-glyceroyl phosphate <=> D-Glyceraldehyde 3-phosphate. Reaction R01061 (gap, gapA), as in step 6 of reaction sequence 1.
6. D-Glyceraldehyde 3-phosphate <=> Glycerone phosphate. Reaction R01015 (tpiA), as in step 5 of reaction sequence 1.
7. Glycerone phosphate + D-Glyceraldehyde 3-phosphate <=> D-Fructose 1,6-bisphosphate. Reaction R01068 (fbaA), as in step 4 of reaction sequence 1.
8. D-Fructose 1,6-bisphosphate => D-Fructose 6-phosphate. D-Fructose 1,6-bisphosphate + H2O <=> D-Fructose 6-phosphate + Orthophosphate (R00762, EC 3.1.3.11). Catalysed by fructose-1,6-bisphosphatase II: glpX (CulFRC11_0789).

[Reaction sequence 3]
1. Pyruvate + Thiamin diphosphate => 2-(alpha-Hydroxyethyl)thiamine diphosphate. Pyruvate + Thiamin diphosphate <=> 2-(alpha-Hydroxyethyl)thiamine diphosphate + CO2 (R00014, EC 1.2.4.1). Catalysed by pyruvate dehydrogenase E1 component: aceE (CulFRC11_1573).
2. 2-(alpha-Hydroxyethyl)thiamine diphosphate + Enzyme N6-(lipoyl)lysine <=> [Dihydrolipoyllysine-residue acetyltransferase] S-acetyldihydrolipoyllysine + Thiamin diphosphate (R03270, EC 1.2.4.1). Catalysed by pyruvate dehydrogenase E1 component: aceE.
3. [Dihydrolipoyllysine-residue acetyltransferase] S-acetyldihydrolipoyllysine <=> Acetyl-CoA + Enzyme N6-(dihydrolipoyl)lysine. Acetyl-CoA + Enzyme N6-(dihydrolipoyl)lysine <=> CoA + [Dihydrolipoyllysine-residue acetyltransferase] S-acetyldihydrolipoyllysine (R02569, EC 2.3.1.12). Catalysed by pyruvate dehydrogenase E2 component (dihydrolipoyllysine-residue acetyltransferase): aceF (CulFRC11_1528).
Alternative to steps 1-3: Pyruvate => Acetyl-CoA. Pyruvate + CoA + NAD+ <=> Acetyl-CoA + CO2 + NADH + H+ (R00209, EC 1.2.1.104). Catalysed by pyruvate dehydrogenase E1 component: aceE; dihydrolipoyl dehydrogenase: lpd (CulFRC11_0282); pyruvate dehydrogenase E2 component (dihydrolipoyllysine-residue acetyltransferase): aceF.
4. Enzyme N6-(dihydrolipoyl)lysine <=> Enzyme N6-(lipoyl)lysine. Enzyme N6-(dihydrolipoyl)lysine + NAD+ <=> Enzyme N6-(lipoyl)lysine + NADH + H+ (R07618, EC 1.8.1.4). Catalysed by dihydrolipoyl dehydrogenase: lpd.

[Further reactions]
alpha-D-Glucose <=> beta-D-Glucose (R01602, EC 5.1.3.3). Catalysed by aldose 1-epimerase: yihR (CulFRC11_0860).
beta-D-Glucose => beta-D-Glucose 6-phosphate. ATP + beta-D-Glucose <=> ADP + beta-D-Glucose 6-phosphate (R01600, EC 2.7.1.2). Catalysed by glucokinase: nanK, glk.
beta-D-Glucose => beta-D-Glucose 6-phosphate. Polyphosphate + beta-D-Glucose <=> Polyphosphate + beta-D-Glucose 6-phosphate (R02187, EC 2.7.1.63). Catalysed by polyphosphate glucokinase: ppgK.
alpha-D-Glucose 6-phosphate <=> beta-D-Glucose 6-phosphate (R02739, EC 5.1.3.15, 5.3.1.9). Catalysed by glucose-6-phosphate 1-epimerase: CulFRC11_2173; glucose-6-phosphate isomerase: pgi.
alpha-D-Glucose 6-phosphate <=> beta-D-Fructose 6-phosphate (R02740, EC 5.3.1.9). Catalysed by glucose-6-phosphate isomerase: pgi.
D-Fructose 6-phosphate <=> D-Fructose 1,6-bisphosphate. Diphosphate + D-Fructose 6-phosphate <=> Orthophosphate + D-Fructose 1,6-bisphosphate (R00764, EC 2.7.1.90). Catalysed by ATP-dependent phosphofructokinase / diphosphate-dependent phosphofructokinase: pfkA.
Acetaldehyde <=> Acetate. Acetaldehyde + NADP+ + H2O <=> Acetate + NADPH + H+ (R00711, EC 1.2.1.-). Catalysed by aldehyde dehydrogenase: aldH (CulFRC11_1990).
(S)-Lactate <=> Pyruvate. (S)-Lactate + NAD+ <=> Pyruvate + NADH + H+ (R00703, EC 1.1.1.27). Catalysed by L-lactate dehydrogenase: ldh1 (CulFRC11_0344), ldh2 (CulFRC11_2095).
Ethanol <=> Acetaldehyde. Ethanol + NAD+ <=> Acetaldehyde + NADH + H+ (R00754, EC 1.1.1.1). Catalysed by alcohol dehydrogenase, propanol-preferring: adhA (CulFRC11_1989).
D-Glucose 1-phosphate <=> alpha-D-Glucose 6-phosphate (R00959, EC 5.4.2.2). Catalysed by phosphoglucomutase: pgm (CulFRC11_1767).
D-Glucose => alpha-D-Glucose 6-phosphate. Protein N(pi)-phospho-L-histidine + D-Glucose <=> Protein histidine + alpha-D-Glucose 6-phosphate (R02738, EC 2.7.1.199). Catalysed by sugar PTS system EIIA component: nagE2 (CulFRC11_0172).
Salicin => Salicin 6-phosphate. Protein N(pi)-phospho-L-histidine + Salicin <=> Protein histidine + Salicin 6-phosphate (R04394, EC 2.7.1.-). Catalysed by sugar PTS system EIIA component: nagE2.
Arbutin => Arbutin 6-phosphate. Protein N(pi)-phospho-L-histidine + Arbutin <=> Protein histidine + Arbutin 6-phosphate (R05132, EC 2.7.1.-). Catalysed by sugar PTS system EIIA component: nagE2.

This pathway is Glycolysis / Gluconeogenesis - Corynebacterium ramonii FRC0011.
KEGG pathway cus00010
Class: Metabolism > Carbohydrate metabolism

[Modules complete in this genome]
Glycolysis, core module involving three-carbon compounds (M00002)
Gluconeogenesis, oxaloacetate => fructose-6P (M00003)
Glycolysis (Embden-Meyerhof pathway), glucose => pyruvate (M00001)
Pyruvate oxidation, pyruvate => acetyl-CoA (M00307)
